Regulon: Araha.5101s0001 targets
Species: Arabidopsis halleri
Database: PlantRegMap
Method: promoter motif matches that lie in conserved elements or pass the FunTFBS conservation filter

Targets with a functional binding site (FunTFBS) (10):
Araha.17083s0003, Araha.2933s0002, Araha.17390s0007, Araha.23368s0001, Araha.13692s0014, Araha.3134s0021, Araha.17454s0001, Araha.4168s0001, Araha.16400s0001, Araha.1049s0003

Targets with a motif in a conserved element (83):
Araha.0009s0003, Araha.0293s0001, Araha.0391s0017, Araha.0473s0002, Araha.0550s0001, Araha.0550s0011, Araha.10017s0006, Araha.10017s0014, Araha.10872s0002, Araha.10914s0005, Araha.10976s0014, Araha.10976s0017, Araha.1138s0014, Araha.1149s0001, Araha.11900s0009, Araha.1212s0007, Araha.12168s0002, Araha.12428s0013, Araha.12970s0004, Araha.13437s0006, Araha.14384s0001, Araha.14933s0005, Araha.1503s0009, Araha.16057s0003, Araha.1610s0003,
Araha.16804s0020, Araha.17241s0001, Araha.1790s0003, Araha.18723s0003, Araha.18842s0006, Araha.1949s0001, Araha.19888s0006, Araha.19926s0002, Araha.21010s0012, Araha.2161s0004, Araha.2287s0001, Araha.2471s0012, Araha.25099s0002, Araha.26289s0002, Araha.28759s0003, Araha.29475s0005, Araha.3034s0044, Araha.3199s0005, Araha.3199s0012, Araha.3224s0004, Araha.32332s0004, Araha.33216s0002, Araha.3362s0036, Araha.33702s0008, Araha.3685s0004,
Araha.3969s0001, Araha.4300s0002, Araha.4353s0001, Araha.47938s0001, Araha.4822s0007, Araha.4834s0006, Araha.4954s0008, Araha.4968s0010, Araha.5259s0003, Araha.5259s0004, Araha.5534s0012, Araha.5599s0009, Araha.5636s0006, Araha.57496s0002, Araha.5856s0002, Araha.6032s0006, Araha.60507s0002, Araha.6102s0006, Araha.6366s0010, Araha.6605s0006, Araha.7176s0002, Araha.7223s0006, Araha.7513s0007, Araha.7513s0008, Araha.7538s0008,
Araha.7802s0004, Araha.8092s0026, Araha.8775s0008, Araha.8926s0004, Araha.9118s0008, Araha.9216s0003, Araha.9274s0008, Araha.9852s0010
